# Protein biosynthesis > organelle machinery > mitochondrial ribosome > small ribosomal subunit proteome > component mtRPS12

Organism: Triticum turgidum
Source: MapMan bin assignment (PLAZA 5.0)

Genes assigned to this bin (13):
TRITD1Bv1G093160, TRITD2Bv1G250410, TRITD2Bv1G264190, TRITD3Bv1G157070, TRITD4Bv1G070650, TRITD5Av1G014750, TRITD6Bv1G018510, TRITD6Bv1G105110, TRITD6Bv1G180930, TRITD7Av1G028670, TRITD7Av1G208810, TRITD7Av1G212260, TRITD7Bv1G225570

Identifier: 17.7.1.2.10
Parent bin: Protein biosynthesis > organelle machinery > mitochondrial ribosome > small ribosomal subunit proteome
